Cornified envelope formation - Aspergillus fischeri
KEGG pathway nfi04382
Organism: Aspergillus fischeri (Eukaryotes > Fungi > Ascomycetes > Eurotiomycetes)
Projected from a reference pathway through KEGG orthologs, so not all of it need apply to this organism.
Class: Organismal Systems > Development and regeneration

[Genes]
NFIA_050130: AMP dependent ligase [K08745; EC 6.2.1.-]
NFIA_052950: long-chain fatty acid transporter, putative [K08745; EC 6.2.1.-]
NFIA_086630: bifunctional fatty acid transporter/acyl-CoA synthetase (FAT1), putative [K08745; EC 6.2.1.-]
NFIA_013640: serine palmitoyltransferase 2, putative [K00654; EC 2.3.1.50]
NFIA_047460: serine palmitoyltransferase [K00654; EC 2.3.1.50]
NFIA_058350: serine palmitoyl CoA transferase subunit LcbA [K00654; EC 2.3.1.50]
NFIA_094600: aminotransferase, putative [K00654; EC 2.3.1.50]
NFIA_014480: 3-ketosphinganine reductase (Tsc10), putative [K04708; EC 1.1.1.102]
NFIA_062510: short chain dehydrogenase/reductase family oxidoreductase, putative [K04708; EC 1.1.1.102]
NFIA_077760: ceramide glucosyltransferase, putative [K00720; EC 2.4.1.80]
NFIA_056600: protein phosphatase 2a [K04382; EC 3.1.3.16]
NFIA_019140: protein phosphotase 2a 65kd regulatory sububit [K03456]
NFIA_098280: protein phosphatase pp2a regulatory subunit
NFIA_039520: protein phosphatase 2a, regulatory subunit [K11584]
